XMP biosynthesis via de novo pathway in Cytobacillus firmus

Class: Purine metabolism. Proteins placed by automatic annotation (unreviewed entries).

Sub-pathway: XMP from IMP
Step 1 of 1: IMP dehydrogenase (EC 1.1.1.205). Genes: guaB (DFO70_13319, A0A366JI93)
  IMP + NAD(+) + H2O = XMP + NADH + H(+) [RHEA:11708]
